Organism: Brachypodium distachyon
Source: MapMan bin assignment (PLAZA 5.0)

Genes assigned to this bin (1):
- LOC100820991 (dnaJ protein P58IPK homolog A)

MapMan bin: Protein homeostasis > protein quality control > ER Quality Control (ERQC) machinery > BiP chaperone system > co-chaperone (P58/ERdj6)
Identifier: 19.1.1.2.3
Parent bin: Protein homeostasis > protein quality control > ER Quality Control (ERQC) machinery > BiP chaperone system
